RNA processing > ribonuclease activities > RNA-dependent RNase P complex > component RPP29/POP4
Lonicera japonica, MapMan bin assignment (PLAZA 5.0)

Identifier: 16.6.3.4
Parent bin: RNA processing > ribonuclease activities > RNA-dependent RNase P complex

Genes assigned to this bin (1):
- Lj2C107T12
